Cationic antimicrobial peptide (CAMP) resistance - Hymenobacter sedentarius
KEGG pathway hyg01503
Organism: Hymenobacter sedentarius (Prokaryotes > Bacteria > Bacteroidota > Hymenobacter)
Derived from the reference map by orthology, which does not show that the pathway is active here.
Class: Human Diseases > Drug resistance: antimicrobial

Interactions and regulation (reference wiring, genes placed by orthology):
  AUC43_12375 [acrA]/AUC43_15980 [acrA] binds AUC43_12380 [acrB] group (AUC43_12380 [acrB], AUC43_12385 [acrB], AUC43_15985 [acrB], AUC43_19195 [acrB]).
  The complex of AUC43_12375 [acrA]/AUC43_15980 [acrA] + AUC43_12380 [acrB] group binds AUC43_03570 [tolC] group (AUC43_03570 [tolC], AUC43_04840 [tolC], AUC43_14380 [tolC], AUC43_17215 [tolC], AUC43_19200 [tolC]).
  AUC43_14840 [lpxA] activates KDO2-lipid A.

Genes:
  AUC43_09940: N-acetylmuramoyl-L-alanine amidase [K01448; EC 3.5.1.28]
  AUC43_08275: deoxyribonuclease HsdR [K04771; EC 3.4.21.107]
  AUC43_19135: hypothetical protein [K03767; EC 5.2.1.8]
  AUC43_12375: hypothetical protein [K03585]
  AUC43_15980: hemolysin D [K03585]
  AUC43_12380: RND transporter [K18138]
  AUC43_12385: acriflavine resistance protein B [K18138]
  AUC43_15985: multidrug transporter AcrB [K18138]
  AUC43_19195: acriflavin resistance protein [K18138]
  AUC43_03570: hypothetical protein [K12340]
  AUC43_04840: hypothetical protein [K12340]
  AUC43_14380: hypothetical protein [K12340]
  AUC43_17215: hypothetical protein [K12340]
  AUC43_19200: hypothetical protein [K12340]
  AUC43_14840: acyl-[acyl-carrier-protein]--UDP-N-acetylglucosamine O-acyltransferase [K00677; EC 2.3.1.129]
